Glycolysis in Nocardia alba

Class: Carbohydrate degradation. Proteins placed by automatic annotation (unreviewed entries).

Sub-pathway: D-glyceraldehyde 3-phosphate and glycerone phosphate from D-glucose
Step 2 of 4: glucose-6-phosphate isomerase (EC 5.3.1.9). Genes: pgi (DFR71_1037, A0A4R1G438)
  alpha-D-glucose 6-phosphate = beta-D-fructose 6-phosphate [RHEA:11816]
Step 3 of 4: 6-phosphofructokinase (EC 2.7.1.11). Genes: pfkA (DFR71_0290, A0A4V2PBZ4)
  beta-D-fructose 6-phosphate + ATP = beta-D-fructose 1,6-bisphosphate + ADP + H(+) [RHEA:16109]
Step 4 of 4: fructose-bisphosphate aldolase (EC 4.1.2.13). Genes: DFR71_1457 (A0A4R1FXS5)
  beta-D-fructose 1,6-bisphosphate = D-glyceraldehyde 3-phosphate + dihydroxyacetone phosphate [RHEA:14729]

Sub-pathway: D-glyceraldehyde 3-phosphate from glycerone phosphate
Step 1 of 1: triose-phosphate isomerase (EC 5.3.1.1). Genes: tpiA (DFR71_4087, A0A4R1FL27)
  D-glyceraldehyde 3-phosphate = dihydroxyacetone phosphate [RHEA:18585]

Sub-pathway: pyruvate from D-glyceraldehyde 3-phosphate
Step 2 of 5: phosphoglycerate kinase (EC 2.7.2.3). Genes: pgk (DFR71_4086, A0A4R1FNW7)
  (2R)-3-phosphoglycerate + ATP = (2R)-3-phospho-glyceroyl phosphate + ADP [RHEA:14801]
Step 3 of 5: phosphoglycerate mutase (2,3-diphosphoglycerate-dependent) (EC 5.4.2.11); phosphoglycerate mutase (2,3-diphosphoglycerate-independent) (EC 5.4.2.12). Genes: gpmA (DFR71_1241, A0A4R1FYL6)
  (2R)-2-phosphoglycerate = (2R)-3-phosphoglycerate [RHEA:15901]
Step 4 of 5: phosphopyruvate hydratase (EC 4.2.1.11). Genes: eno (DFR71_0933, A0A4R1FXT1)
  (2R)-2-phosphoglycerate = phosphoenolpyruvate + H2O [RHEA:10164]
Step 5 of 5: pyruvate kinase (EC 2.7.1.40). Genes: DFR71_5890 (A0A4R1FLX9)
  pyruvate + ATP = phosphoenolpyruvate + ADP + H(+) [RHEA:18157]

Not placed at a step:
Other members. Genes: DFR71_0101 (A0A4R1FZD6)
